D-mannose degradation II

Organism: Manihot esculenta
Source: CassavaCyc enzyme list, placed on PMN pathways by enzyme name (computationally predicted pathway/genome database)

Steps:
1. D-mannopyranose + ATP => D-mannopyranose 6-phosphate + ADP + H+ (EC 2.7.1.7; MANNKIN-RXN)
   no enzyme is linked to this step in the database
2. D-mannopyranose 6-phosphate <=> β-D-fructofuranose 6-phosphate (EC 5.3.1.8; MANNPISOM-RXN)
   enzyme: mannose-6-phosphate isomerase, encoded by Manes.01G110800, Manes.02G069000

Genes (2): Manes.01G110800, Manes.02G069000

Identifier: PWY3O-1743
Synonyms: manoscat
Pathway class: D-Mannose-Degradation
Linked pathways: β-D-fructofuranose 6-phosphate -> glycolysis
Evidence in the reference record: computational
References: PMID 17248750
